One subsystem of Lelliottia_amnigena_S20_bc20_testmultiplegenomes (TheMEMOLab/SalmonMicrobialGenomeAtlas_SMGA), a genome-scale metabolic model of Lelliottia amnigena: 20 reactions and 36 genes.
The model file names no subsystems; reactions are grouped by the subsystem or pathway that their identifiers have in BiGG, VMH, KEGG or MetaCyc, so a group may be only a fragment of its pathway.

1. ATP D ribose 5 phosphotransferase, EC 2.7.1.15
   ATP + D-Ribose -> H+ + ADP + Alpha-D-Ribose 5-phosphate  (cytosol)
   Genes: Lelliottia_amnigena_S20_bc20__testmultiplegenomes.RAST.CDS.4227

2. ATP D ribose 5 phosphate diphosphotransferase, EC 2.7.6.1
   ATP + Alpha-D-Ribose 5-phosphate <-> H+ + AMP + 5-Phospho-alpha-D-ribose 1-diphosphate  (cytosol)
   Genes: Lelliottia_amnigena_S20_bc20__testmultiplegenomes.RAST.CDS.2164 or Lelliottia_amnigena_S20_bc20__testmultiplegenomes.RAST.CDS.2165

3. D ribose 5 phosphate aldose ketose isomerase, EC 5.3.1.6
   Alpha-D-Ribose 5-phosphate <-> D-Ribulose 5-phosphate  (cytosol)
   Genes: Lelliottia_amnigena_S20_bc20__testmultiplegenomes.RAST.CDS.2864

4. D Ribulose 5 phosphate 3 epimerase, EC 5.1.3.1
   D-Ribulose 5-phosphate <-> D-Xylulose 5-phosphate  (cytosol)
   Genes: Lelliottia_amnigena_S20_bc20__testmultiplegenomes.RAST.CDS.3635 or Lelliottia_amnigena_S20_bc20__testmultiplegenomes.RAST.CDS.3636

5. Sedoheptulose 7 phosphate D glyceraldehyde 3 phosphate glycolaldehyde transferase, EC 2.2.1.1
   Glyceraldehyde 3-phosphate + Sedoheptulose 7-phosphate <-> Alpha-D-Ribose 5-phosphate + D-Xylulose 5-phosphate  (cytosol)
   Genes: (Lelliottia_amnigena_S20_bc20__testmultiplegenomes.RAST.CDS.972 or Lelliottia_amnigena_S20_bc20__testmultiplegenomes.RAST.CDS.974 or Lelliottia_amnigena_S20_bc20__testmultiplegenomes.RAST.CDS.2873 or Lelliottia_amnigena_S20_bc20__testmultiplegenomes.RAST.CDS.977 or Lelliottia_amnigena_S20_bc20__testmultiplegenomes.RAST.CDS.973) or Lelliottia_amnigena_S20_bc20__testmultiplegenomes.RAST.CDS.1148 or Lelliottia_amnigena_S20_bc20__testmultiplegenomes.RAST.CDS.1147

6. D Ribose 1 5 phosphomutase, EC 5.4.2.2, 5.4.2.7
   Alpha-D-Ribose 5-phosphate -> Alpha-D-Ribose 1-phosphate  (cytosol)
   Genes: Lelliottia_amnigena_S20_bc20__testmultiplegenomes.RAST.CDS.5381 or Lelliottia_amnigena_S20_bc20__testmultiplegenomes.RAST.CDS.5380

7. ATP 2 dehydro 3 deoxy D gluconate 6 phosphotransferase, EC 2.7.1.178, 2.7.1.45
   ATP + 2-Dehydro-3-deoxy-D-gluconate -> H+ + ADP + 2-Dehydro-3-deoxy-D-gluconate 6-phosphate  (cytosol)
   Genes: Lelliottia_amnigena_S20_bc20__testmultiplegenomes.RAST.CDS.3864

8. 2 dehydro 3 deoxy D gluconate 6 phosphate D glyceraldehyde 3 phosphate lyase, EC 4.1.2.-, 4.1.2.14
   2-Dehydro-3-deoxy-D-gluconate 6-phosphate -> Pyruvate + Glyceraldehyde 3-phosphate  (cytosol)
   Genes: Lelliottia_amnigena_S20_bc20__testmultiplegenomes.RAST.CDS.1987

9. 2 deoxy D ribose 5 phosphate acetaldehyde lyase D glyceraldehyde 3 phosphate forming, EC 4.1.2.4
   2-Deoxy-D-ribose 5-phosphate <-> Acetaldehyde + Glyceraldehyde 3-phosphate  (cytosol)
   Genes: Lelliottia_amnigena_S20_bc20__testmultiplegenomes.RAST.CDS.5384

10. sedoheptulose 7 phosphate D glyceraldehyde 3 phosphate glyceronetransferase, EC 2.2.1.2
   Glyceraldehyde 3-phosphate + Sedoheptulose 7-phosphate <-> D-Fructose 6-phosphate + D-Erythrose 4-phosphate  (cytosol)
   Genes: Lelliottia_amnigena_S20_bc20__testmultiplegenomes.RAST.CDS.5313 or Lelliottia_amnigena_S20_bc20__testmultiplegenomes.RAST.CDS.978 or Lelliottia_amnigena_S20_bc20__testmultiplegenomes.RAST.CDS.980 or Lelliottia_amnigena_S20_bc20__testmultiplegenomes.RAST.CDS.979

11. ATP D Gluconate 6 phosphotransferase, EC 2.7.1.12
   ATP + D-Gluconate -> H+ + ADP + 6-Phospho-D-gluconate  (cytosol)
   Genes: Lelliottia_amnigena_S20_bc20__testmultiplegenomes.RAST.CDS.3729

12. 6 phospho D gluconate NADP plus 2 oxidoreductase decarboxylating, EC 1.1.1.351, 1.1.1.44
   NADP+ + 6-Phospho-D-gluconate -> CO2 + NADPH + D-Ribulose 5-phosphate  (cytosol)
   Genes: (Lelliottia_amnigena_S20_bc20__testmultiplegenomes.RAST.CDS.1556 or Lelliottia_amnigena_S20_bc20__testmultiplegenomes.RAST.CDS.1557) or (Lelliottia_amnigena_S20_bc20__testmultiplegenomes.RAST.CDS.1556 or Lelliottia_amnigena_S20_bc20__testmultiplegenomes.RAST.CDS.1557)

13. 6 phospho D gluconate NADP plus 2 oxidoreductase, EC 1.1.1.43
   NADP+ + 6-Phospho-D-gluconate <-> NADPH + 6-Phospho-2-dehydro-D-gluconate  (cytosol)
   Genes: Lelliottia_amnigena_S20_bc20__testmultiplegenomes.RAST.CDS.4633 or Lelliottia_amnigena_S20_bc20__testmultiplegenomes.RAST.CDS.4634

14. 6 Phospho D gluconate hydro lyase2 dehydro 3 deoxy 6 phospho D gluconate forming, EC 4.2.1.12
   6-Phospho-D-gluconate -> H2O + 2-Dehydro-3-deoxy-D-gluconate 6-phosphate  (cytosol)
   Genes: Lelliottia_amnigena_S20_bc20__testmultiplegenomes.RAST.CDS.1985 or Lelliottia_amnigena_S20_bc20__testmultiplegenomes.RAST.CDS.1984 or Lelliottia_amnigena_S20_bc20__testmultiplegenomes.RAST.CDS.1986

15. 6 Phospho D gluconate hydro lyase2 dehydro 3 deoxy 6 phospho D gluconate forming, EC 4.2.1.12
   6-Phospho-D-gluconate -> H2O + 2-Dehydro-3-deoxy-D-galactonate 6-phosphate  (cytosol)
   Genes: Lelliottia_amnigena_S20_bc20__testmultiplegenomes.RAST.CDS.1985 or Lelliottia_amnigena_S20_bc20__testmultiplegenomes.RAST.CDS.1986 or Lelliottia_amnigena_S20_bc20__testmultiplegenomes.RAST.CDS.1984

16. 6 Phospho D glucono 1 5 lactone lactonohydrolase, EC 3.1.1.31
   H2O + 6-phospho-D-glucono-1,5-lactone -> H+ + 6-Phospho-D-gluconate  (cytosol)
   Genes: Lelliottia_amnigena_S20_bc20__testmultiplegenomes.RAST.CDS.7974 or Lelliottia_amnigena_S20_bc20__testmultiplegenomes.RAST.CDS.7973 or Lelliottia_amnigena_S20_bc20__testmultiplegenomes.RAST.CDS.7975

17. 2 deoxy D ribose 1 phosphate 1 5 phosphomutase, EC 5.4.2.7
   2-Deoxy-D-ribose 1-phosphate <-> 2-Deoxy-D-ribose 5-phosphate  (cytosol)
   Genes: Lelliottia_amnigena_S20_bc20__testmultiplegenomes.RAST.CDS.5381 or Lelliottia_amnigena_S20_bc20__testmultiplegenomes.RAST.CDS.5380

18. R02750, EC 2.7.1.15
   H+ + ADP + 2-Deoxy-D-ribose 5-phosphate <-> ATP + Deoxyribose  (cytosol)
   Genes: Lelliottia_amnigena_S20_bc20__testmultiplegenomes.RAST.CDS.4227

19. ATP ribose 1 5 bisphosphate phosphotransferase, EC 2.7.4.23
   ATP + D-Ribose 1,5-bisphosphate -> H+ + ADP + 5-Phospho-alpha-D-ribose 1-diphosphate  (cytosol)
   Genes: Lelliottia_amnigena_S20_bc20__testmultiplegenomes.RAST.CDS.4851 or Lelliottia_amnigena_S20_bc20__testmultiplegenomes.RAST.CDS.4852

20. ATP R glycerate 2 phosphotransferase, EC 2.7.1.-, 2.7.1.165, 2.7.1.31
   ATP + glyc_R -> H+ + ADP + D-Glycerate 2-phosphate  (cytosol)
   Genes: Lelliottia_amnigena_S20_bc20__testmultiplegenomes.RAST.CDS.3235

Subsystem: Pentose phosphate pathway